Citrate cycle (TCA cycle) - Neisseria animalis
KEGG pathway naq00020
Organism: Neisseria animalis (Prokaryotes > Bacteria > Betaproteobacteria > Neisseria)
Projected from a reference pathway through KEGG orthologs, so not all of it need apply to this organism.
Class: Metabolism > Carbohydrate metabolism

The citrate cycle (TCA cycle, Krebs cycle) is an important aerobic pathway for the final steps of the oxidation of carbohydrates and fatty acids. The cycle starts with acetyl-CoA, the activated form of acetate, derived from glycolysis and pyruvate oxidation for carbohydrates and from beta oxidation of fatty acids. The two-carbon acetyl group in acetyl-CoA is transferred to the four-carbon compound of oxaloacetate to form the six-carbon compound of citrate. In a series of reactions two carbons in citrate are oxidized to CO2 and the reaction pathway supplies NADH for use in the oxidative phosphorylation and other metabolic processes. The pathway also supplies important precursor metabolites including 2-oxoglutarate. At the end of the cycle the remaining four-carbon part is transformed back to oxaloacetate. According to the genome sequence data, many organisms seem to lack genes for the full cycle, but contain genes for specific segments.

[Citrate cycle (TCA cycle, Krebs cycle) (module M00009, complete in this genome)]
1. Acetyl-CoA + Oxaloacetate <=> Citrate. Citrate + CoA <=> Acetyl-CoA + H2O + Oxaloacetate (R00351, EC 2.3.3.1, 2.3.3.5). Catalysed by citrate synthase: gltA (D0T90_02230); 2-methylcitrate synthase: D0T90_01665.
2. Citrate <=> Isocitrate. Citrate <=> cis-Aconitate + H2O (R01325, EC 4.2.1.3). Catalysed by aconitate hydratase 2 / 2-methylisocitrate dehydratase: acnB (D0T90_07855). Then: Isocitrate <=> cis-Aconitate + H2O (R01900, EC 4.2.1.3). Catalysed by aconitate hydratase 2 / 2-methylisocitrate dehydratase: acnB. Alternatively: Citrate <=> Isocitrate (R01324, EC 4.2.1.3). Catalysed by aconitate hydratase 2 / 2-methylisocitrate dehydratase: acnB.
3. Isocitrate => 2-Oxoglutarate. Isocitrate + NADP+ <=> Oxalosuccinate + NADPH + H+ (R01899, EC 1.1.1.42). Catalysed by isocitrate dehydrogenase: D0T90_09410. Then: Oxalosuccinate <=> 2-Oxoglutarate + CO2 (R00268, EC 1.1.1.42). Catalysed by isocitrate dehydrogenase: D0T90_09410. Alternatively: Isocitrate + NADP+ <=> 2-Oxoglutarate + CO2 + NADPH + H+ (R00267, EC 1.1.1.42). Catalysed by isocitrate dehydrogenase: D0T90_09410.
4. 2-Oxoglutarate + Enzyme N6-(lipoyl)lysine => [Dihydrolipoyllysine-residue succinyltransferase] S-succinyldihydrolipoyllysine. 2-Oxoglutarate + Thiamin diphosphate <=> 3-Carboxy-1-hydroxypropyl-ThPP + CO2 (R00621, EC 1.2.4.2). Catalysed by 2-oxoglutarate dehydrogenase E1 component: D0T90_02225. Then: 3-Carboxy-1-hydroxypropyl-ThPP + Enzyme N6-(lipoyl)lysine <=> [Dihydrolipoyllysine-residue succinyltransferase] S-succinyldihydrolipoyllysine + Thiamin diphosphate (R03316, EC 1.2.4.2). Catalysed by 2-oxoglutarate dehydrogenase E1 component: D0T90_02225. Alternatively: 2-Oxoglutarate + Enzyme N6-(lipoyl)lysine <=> [Dihydrolipoyllysine-residue succinyltransferase] S-succinyldihydrolipoyllysine + CO2 (R01700, EC 1.2.4.2). Catalysed by 2-oxoglutarate dehydrogenase E1 component: D0T90_02225.
5. [Dihydrolipoyllysine-residue succinyltransferase] S-succinyldihydrolipoyllysine <=> Succinyl-CoA + Enzyme N6-(dihydrolipoyl)lysine. Succinyl-CoA + Enzyme N6-(dihydrolipoyl)lysine <=> CoA + [Dihydrolipoyllysine-residue succinyltransferase] S-succinyldihydrolipoyllysine (R02570, EC 2.3.1.61). Catalysed by 2-oxoglutarate dehydrogenase E2 component (dihydrolipoamide succinyltransferase): D0T90_02220.
6. Enzyme N6-(dihydrolipoyl)lysine <=> Enzyme N6-(lipoyl)lysine. Enzyme N6-(dihydrolipoyl)lysine + NAD+ <=> Enzyme N6-(lipoyl)lysine + NADH + H+ (R07618, EC 1.8.1.4). Catalysed by dihydrolipoyl dehydrogenase: lpdA (D0T90_02215), D0T90_08540, lpdA (D0T90_09980).
7. Succinyl-CoA <=> Succinate. Succinyl-CoA + Acetate <=> Acetyl-CoA + Succinate (R10343, EC 2.8.3.18). Catalysed by succinyl-CoA:acetate CoA-transferase: D0T90_01935.
8. Succinate <=> Fumarate. Quinone + Succinate <=> Hydroquinone + Fumarate (R02164, EC 1.3.5.1). Catalysed by succinate dehydrogenase flavoprotein subunit: sdhA (D0T90_02245); succinate dehydrogenase iron-sulfur subunit: D0T90_02240; succinate dehydrogenase cytochrome b subunit: sdhC (D0T90_02255); succinate dehydrogenase membrane anchor subunit: sdhD (D0T90_02250).
9. Fumarate <=> (S)-Malate. (S)-Malate <=> Fumarate + H2O (R01082, EC 4.2.1.2). Catalysed by fumarate hydratase, class I: D0T90_07115.
10. (S)-Malate => Oxaloacetate. (S)-Malate + NAD+ <=> Oxaloacetate + NADH + H+ (R00342, EC 1.1.1.37). Catalysed by malate dehydrogenase: D0T90_01030. Alternatively: (S)-Malate + Quinone <=> Oxaloacetate + Hydroquinone (R00361, EC 1.1.5.4). Catalysed by malate dehydrogenase (quinone): D0T90_04055.

[Pyruvate oxidation, pyruvate => acetyl-CoA (module M00307, complete in this genome)]
1. Pyruvate + Thiamin diphosphate => 2-(alpha-Hydroxyethyl)thiamine diphosphate. Pyruvate + Thiamin diphosphate <=> 2-(alpha-Hydroxyethyl)thiamine diphosphate + CO2 (R00014, EC 1.2.4.1). Catalysed by pyruvate dehydrogenase E1 component: aceE (D0T90_09970).
2. 2-(alpha-Hydroxyethyl)thiamine diphosphate + Enzyme N6-(lipoyl)lysine <=> [Dihydrolipoyllysine-residue acetyltransferase] S-acetyldihydrolipoyllysine + Thiamin diphosphate (R03270, EC 1.2.4.1). Catalysed by pyruvate dehydrogenase E1 component: aceE.
3. [Dihydrolipoyllysine-residue acetyltransferase] S-acetyldihydrolipoyllysine <=> Acetyl-CoA + Enzyme N6-(dihydrolipoyl)lysine. Acetyl-CoA + Enzyme N6-(dihydrolipoyl)lysine <=> CoA + [Dihydrolipoyllysine-residue acetyltransferase] S-acetyldihydrolipoyllysine (R02569, EC 2.3.1.12). Catalysed by pyruvate dehydrogenase E2 component (dihydrolipoyllysine-residue acetyltransferase): aceF (D0T90_09975).
  Alternative to steps 1-3: Pyruvate => Acetyl-CoA. Pyruvate + CoA + NAD+ <=> Acetyl-CoA + CO2 + NADH + H+ (R00209, EC 1.2.1.104). Catalysed by pyruvate dehydrogenase E1 component: aceE; dihydrolipoyl dehydrogenase: lpdA, D0T90_08540; pyruvate dehydrogenase E2 component (dihydrolipoyllysine-residue acetyltransferase): aceF.
4. Enzyme N6-(dihydrolipoyl)lysine <=> Enzyme N6-(lipoyl)lysine. Reaction R07618 (lpdA, D0T90_08540), as in step 6 of module M00009.

[Compounds on the reference map, across all species]
Pyruvate; Acetyl-CoA; 2-Oxoglutarate; Oxaloacetate; Succinate; Thiamin diphosphate; Phosphoenolpyruvate; Succinyl-CoA; Fumarate; (S)-Malate; Citrate; Isocitrate; cis-Aconitate; 2-(alpha-Hydroxyethyl)thiamine diphosphate; Oxalosuccinate; 3-Carboxy-1-hydroxypropyl-ThPP; Enzyme N6-(lipoyl)lysine; Enzyme N6-(dihydrolipoyl)lysine; [Dihydrolipoyllysine-residue succinyltransferase] S-succinyldihydrolipoyllysine; [Dihydrolipoyllysine-residue acetyltransferase] S-acetyldihydrolipoyllysine

[Modules complete in this genome]
  Citrate cycle, first carbon oxidation, oxaloacetate => 2-oxoglutarate (M00010)
  Citrate cycle, second carbon oxidation, 2-oxoglutarate => oxaloacetate (M00011)
  Citrate cycle (TCA cycle, Krebs cycle) (M00009)
  Pyruvate oxidation, pyruvate => acetyl-CoA (M00307)
  Methylcitrate cycle (M00982)

[Related pathways]
  Glycolysis / Gluconeogenesis; Fatty acid biosynthesis; Fatty acid degradation; Oxidative phosphorylation; Arginine biosynthesis; Alanine, aspartate and glutamate metabolism; Valine, leucine and isoleucine degradation; Tyrosine metabolism; D-Amino acid metabolism; Glyoxylate and dicarboxylate metabolism
